Organism: Brachybacterium ginsengisoli. Proteins placed by automatic annotation (unreviewed entries).

Sub-pathway: 7,8-dihydroneopterin triphosphate from GTP
Step 1 of 1: GTP cyclohydrolase I (EC 3.5.4.16). Genes: folE (CFK41_10500, A0A291GY46)
  GTP + H2O = 7,8-dihydroneopterin 3'-triphosphate + formate + H(+) [RHEA:17473]

Pathway: 7,8-dihydroneopterin triphosphate biosynthesis (cofactor biosynthesis) in Brachybacterium ginsengisoli.
